# TGF-beta signaling pathway - Harpia harpyja (harpy eagle)
KEGG pathway hhar04350
Organism: Harpia harpyja (harpy eagle) (Eukaryotes > Animals > Birds > Accipitriformes)
Projected from a reference pathway through KEGG orthologs, so not all of it need apply to this organism.
Only part of this genome's gene assignments is listed here.
Class: Environmental Information Processing > Signal transduction

The transforming growth factor-beta (TGF-beta) family members, which include TGF-betas, activins and bone morphogenetic proteins (BMPs), are structurally related secreted cytokines found in species ranging from worms and insects to mammals. A wide spectrum of cellular functions such as proliferation, apoptosis, differentiation and migration are regulated by TGF-beta family members. TGF-beta family member binds to the Type II receptor and recruits Type I, whereby Type II receptor phosphorylates and activates Type I. The Type I receptor, in turn, phosphorylates receptor-activated Smads ( R-Smads: Smad1, Smad2, Smad3, Smad5, and Smad8). Once phosphorylated, R-Smads associate with the co-mediator Smad, Smad4, and the heteromeric complex then translocates into the nucleus. In the nucleus, Smad complexes activate specific genes through cooperative interactions with other DNA-binding and coactivator (or co-repressor) proteins.

Interactions and regulation (reference wiring, genes placed by orthology)
- BMP2 group (BMP2, BMP4, BMP6, 128148292 [BMP2]) activates BMPR1A/BMPR1B.
- BMPR1A/BMPR1B activates SMAD1/SMAD5/SMAD9 by phosphorylation.
- BMPR1A/BMPR1B binds BMPR2/ACVR2A and the complex of HJV + NEO1.
- INHBB activates BMPR1A/BMPR1B.
- The complex of Fe3+ + 128148684 [TF] activates TFRC.
- Fe3+ binds 128148684 [TF].
- NEO1 binds HJV.
- RGMA/RGMB binds BMPR1A/BMPR1B.
- SMAD1/SMAD5/SMAD9 activates SMAD4/128145962 [SMAD4].
- GREM1/GREM2 inhibits BMP4 group (BMP2, BMP4, BMP5, BMP6, BMP7, GDF5, GDF6, GDF7, AMH, 128148292 [BMP2], 128152823 [BMP8]).
- BMP4 group activates BMPR2/AMHR2.
- NBL1 inhibits BMP4 group.
- CHRD inhibits BMP4 group.
- BMP2/BMP4/128148292 [BMP2] activates BMPR1A/BMPR1B.
- NOG/128134991 [NOG] inhibits BMP4 group.
- BAMBI inhibits BMPR1A/BMPR1B.
- The complex of SMAD4/128145962 [SMAD4] + SMAD1/SMAD5/SMAD9 induces expression of ID1 group (ID1, ID2, ID3, ID4).
- MAPK1 inhibits SMAD1/SMAD5/SMAD9 and SMAD2/SMAD3.
- SMAD2/SMAD3 activates SMAD4/128145962 [SMAD4].
- TMEM53 inhibits SMAD1/SMAD5/SMAD9.
- LEMD3 inhibits SMAD1/SMAD5/SMAD9 and SMAD2/SMAD3.
- THBS1 inhibits LTBP1.
- LTBP1 inhibits TGFB1/TGFB2/TGFB3.
- TGFB1/TGFB2/TGFB3 activates TGFBR2/128143742 [TGFBR2].
- TGFBR2/128143742 [TGFBR2] activates RHOA and PPP2CB/PPP2CA/128138423 [PPP2R1].
- PPP2CB/PPP2CA/128138423 [PPP2R1] activates RPS6KB1/RPS6KB2 by dephosphorylation.
- RHOA activates ROCK1.
- DCN inhibits TGFB1/TGFB2/TGFB3.
- IFNG indirectly activates SMAD6/128146123 [SMAD6].
- SMAD6/128146123 [SMAD6] inhibits SMAD2/SMAD3 and SMAD1/SMAD5/SMAD9.
- SMAD6/128146123 [SMAD6] binds SMURF1/SMURF2.
- SMURF1/SMURF2 inhibits the complex of TGFBR2/128143742 [TGFBR2] + TGFBR1.
- BAMBI inhibits TGFBR1.
- TGFBR1 activates SMAD2/SMAD3 by phosphorylation.
- ZFYVE16/ZFYVE9 dissociates from SMAD2/SMAD3.
- The complex of SMAD4/128145962 [SMAD4] + SMAD2/SMAD3 activates the complex of TFDP1 + E2F5/E2F4 + RBL1.
- The complex of TFDP1 + E2F5/E2F4 + RBL1 represses expression of MYC.
- The complex of SKP1 + CUL1 + RBX1 inhibits SMAD2/SMAD3.
- SKI binds the complex of NCOR1 + SKIL + HDAC2/HDAC1 + SIN3A.
- The complex of SKI + NCOR1 + SKIL + HDAC2/HDAC1 + SIN3A inhibits SMAD4/128145962 [SMAD4].
- FMOD inhibits TGFB1/TGFB2/TGFB3.
- LRRC32/NRROS/128153841 [LRRC32] activates TGFB1/TGFB2/TGFB3 by binding.
- TGIF1/TGIF2 inhibits SMAD2/SMAD3.
- FST inhibits INHBA group (INHBA, INHBB, 128152196 [INHBC], 128152209 [INHBE]).
- INHBA group activates ACVR2A/ACVR2B.
- INHBA group inhibits TGFB1/TGFB2/TGFB3 and NODAL.
- NODAL activates ACVR2A/ACVR2B.
- 128150331 [LEFTY] inhibits TGFB1/TGFB2/TGFB3 and NODAL.
- BAMBI inhibits ACVR1B.
- ACVR1B activates SMAD2/SMAD3 by phosphorylation.
- ACVR1B/ACVR1C activates SMAD2/SMAD3 by phosphorylation.
- The complex of SMAD4/128145962 [SMAD4] + SMAD2/SMAD3 induces expression of PITX2.

Genes
- SKP1 (128155057): S-phase kinase-associated protein 1 [K03094]
- CUL1 (128145344): cullin 1 [K03347]
- 128138423: serine/threonine-protein phosphatase 2A regulatory subunit A [K03456]
- RBX1 (128143232): (RefSeq) E3 ubiquitin-protein ligase RBX1 [K03868; EC 2.3.2.32]
- MAPK1 (128145456): mitogen-activated protein kinase 1/3 [K04371; EC 2.7.11.24]
- MYC (128142410): Myc proto-oncogene protein [K04377]
- PPP2CB (128153476): serine/threonine-protein phosphatase 2A catalytic subunit [K04382; EC 3.1.3.16]
- PPP2CA (128155055): serine/threonine-protein phosphatase 2A catalytic subunit [K04382; EC 3.1.3.16]
- 128143742: TGF-beta receptor type-2 [K04388; EC 2.7.11.30]
- TGFBR2 (128146288): TGF-beta receptor type-2 [K04388; EC 2.7.11.30]
- CREBBP (128135004): E1A/CREB-binding protein [K04498; EC 2.3.1.48]
- EP300 (128142703): E1A/CREB-binding protein [K04498; EC 2.3.1.48]
- SMAD2 (128136785): mothers against decapentaplegic homolog 2 [K04500]
- SMAD4 (128136504): mothers against decapentaplegic homolog 4 [K04501]
- 128145962: mothers against decapentaplegic homolog 4 [K04501]
- RHOA (128136332): Ras homolog gene family, member A [K04513]
- ROCK1 (128142508): Rho-associated protein kinase 1 [K04514; EC 2.7.11.39]
- NCOR1 (128148812): nuclear receptor co-repressor 1 [K04650]
- CHRD (128149498): chordin [K04657]
- 128134991: noggin [K04658]
- NOG (128151496): noggin [K04658]
- DCN (128135566): decorin [K04660]
- FST (128137647): (RefSeq) follistatin isoform X1 [K04661]
- BMP4 (128140123): bone morphogenetic protein 4 [K04662]
- BMP5 (128151688): bone morphogenetic protein 5 [K04663]
- GDF5 (128143325): growth differentiation factor 5 [K04664]
- AMH (128147885): anti-mullerian hormone [K04665]
- NODAL (128150552): nodal [K04666]
- INHBA (128145552): inhibin beta A chain [K04667]
- 128150331: left-right determination factor [K04668]
- ACVR2A (128143944): activin receptor type-2A [K04670; EC 2.7.11.30]
- BMPR2 (128144483): bone morphogenetic protein receptor type-2 [K04671; EC 2.7.11.30]
- AMHR2 (128151763): anti-mullerian hormone receptor type-2 [K04672; EC 2.7.11.30]
- BMPR1A (128146899): bone morphogenetic protein receptor type-1A [K04673; EC 2.7.11.30]
- TGFBR1 (128146798): TGF-beta receptor type-1 [K04674; EC 2.7.11.30]
- SMAD1 (128155115): mothers against decapentaplegic homolog 1 [K04676]
- 128146123: mothers against decapentaplegic homolog 6 [K04677]
- SMAD6 (128151045): mothers against decapentaplegic homolog 6 [K04677]
- SMURF1 (128134651): E3 ubiquitin ligase SMURF1/2 [K04678; EC 2.3.2.26]
- SMURF2 (128151468): E3 ubiquitin ligase SMURF1/2 [K04678; EC 2.3.2.26]
- ZFYVE16 (128137410): MAD, mothers against decapentaplegic interacting protein [K04679]
- ZFYVE9 (128148586): MAD, mothers against decapentaplegic interacting protein [K04679]
- ID1 (128140649): DNA-binding protein inhibitor ID1 [K04680]
- RBL1 (128143778): retinoblastoma-like protein 1 [K04681]
- E2F5 (128141704): transcription factor E2F4/5 [K04682]
- E2F4 (128146629): transcription factor E2F4/5 [K04682]
- TFDP1 (128135165): transcription factor Dp-1 [K04683]
- SP1 (128151731): transcription factor Sp1 [K04684]
- PITX2 (128135516): paired-like homeodomain transcription factor 2 [K04686]
- IFNG (128135561): interferon gamma [K04687]
- RPS6KB1 (128149563): ribosomal protein S6 kinase beta [K04688; EC 2.7.11.1]
- RPS6KB2 (128153002): ribosomal protein S6 kinase beta [K04688; EC 2.7.11.1]
- HDAC2 (128139218): histone deacetylase 1/2 [K06067; EC 3.5.1.98]
- HDAC1 (128152663): histone deacetylase 1/2 [K06067; EC 3.5.1.98]
- TFRC (128148967): (RefSeq) transferrin receptor protein 1 isoform X1 [K06503]
- NEO1 (128150817): neogenin [K06766]
- FBN1 (128151550): fibrillin 1 [K06825]
- RGMB (128137642): RGM domain family member B [K06847]
- FMOD (128154762): fibromodulin [K08121]
- BAMBI (128149656): BMP and activin membrane-bound inhibitor [K10162]
- SIN3A (128150696): paired amphipathic helix protein Sin3a [K11644]
- TGFB1 (128138108): transforming growth factor beta-1 [K13375]
- TGFB2 (128150299): transforming growth factor beta-2 [K13376]
- TGFB3 (128139820): transforming growth factor beta-3 [K13377]
- ACVR1B (128151827): activin receptor type-1B [K13567; EC 2.7.11.30]
- ACVR1C (128143946): activin receptor type-1C [K13568; EC 2.7.11.30]
- BMPR1B (128136471): bone morphogenetic protein receptor type-1B [K13578; EC 2.7.11.30]
- ACVR2B (128150813): activin receptor type-2B [K13596; EC 2.7.11.30]
- 128148684: transferrin [K14736]
- BMP6 (128136414): bone morphogenetic protein 6 [K16620]
- BMP7 (128141771): bone morphogenetic protein 7 [K16621]
- 128152823: bone morphogenetic protein 8 [K16622]
- SMAD5 (128155059): mothers against decapentaplegic homolog 5 [K16790]
- SMAD9 (128153389): mothers against decapentaplegic homolog 9 [K16791]
- THBS1 (128139690): thrombospondin 1 [K16857]
- ID2 (128152151): DNA-binding protein inhibitor ID2 [K17693]
- ID3 (128153034): DNA-binding protein inhibitor ID3 [K17694]
- ID4 (128150241): DNA-binding protein inhibitor ID4 [K17695]
- SKIL (128149052): Ski-like protein [K18499]
- TGIF1 (128142315): homeobox protein TGIF1 [K19383]
- LEMD3 (128135407): inner nuclear membrane protein Man1 [K19410]
- TGIF2 (128143675): homeobox protein TGIF2 [K19553]
- NBL1 (128144357): neuroblastoma suppressor of tumorigenicity 1 [K19558]
- LTBP1 (128150140): latent transforming growth factor beta binding protein 1 [K19559]
- GDF6 (128142408): growth differentiation factor 6 [K20012]
- GDF7 (128151914): growth differentiation factor 7 [K20013]
- BMP2 (128140402): bone morphogenetic protein 2 [K21283]
- 128148292: bone morphogenetic protein 2-B-like [K21283]
- INHBB (128144502): inhibin beta B chain [K22687]
- 128152196: inhibin beta C chain [K22688]
- 128152209: inhibin beta E chain [K22689]
- RGMA (128151301): repulsive guidance molecule A [K23096]
- HJV (128146004): hemojuvelin [K23100]
- GREM1 (128139701): gremlin [K23318]
- GREM2 (128150273): gremlin [K23318]
- THSD4 (128151122): thrombospondin type-1 domain-containing protein 4 [K23377]
- SMAD3 (128151544): mothers against decapentaplegic homolog 3 [K23605]
- LRRC32 (128153281): transforming growth factor beta activator LRRC32 [K26316]
- 128153841: transforming growth factor beta activator LRRC32 [K26316]
- NRROS (128149107): transforming growth factor beta activator LRRC33 [K26317]
- SKI (128143956): Ski oncogene [K26503]
- TMEM53 (128147659): transmembrane protein 53 [K28359]
